D-glycero-D-manno-heptose 7-phosphate biosynthesis in Pedobacter hiemivivus

Class: Carbohydrate biosynthesis. Proteins placed by automatic annotation (unreviewed entries).

Sub-pathway: D-glycero-alpha-D-manno-heptose 7-phosphate and D-glycero-beta-D-manno-heptose 7-phosphate from sedoheptulose 7-phosphate
Step 1 of 1: D-sedoheptulose-7-phosphate isomerase (EC 5.3.1.28). Genes: gmhA (EZ444_13140, A0A4R0NAS4)
  2 D-sedoheptulose 7-phosphate = D-glycero-alpha-D-manno-heptose 7-phosphate + D-glycero-beta-D-manno-heptose 7-phosphate [RHEA:27489]
